Lanosterol biosynthesis in Motacilla alba

Class: Terpene metabolism. Proteins placed by automatic annotation (unreviewed entries).

Sub-pathway: lanosterol from farnesyl diphosphate
Step 1 of 3: squalene synthase (EC 2.5.1.21). Genes: Fdft1 (MOTALB_R12708, A0A7K5C4K0)
  2 (2E,6E)-farnesyl diphosphate + NADPH + H(+) = squalene + 2 diphosphate + NADP(+) [RHEA:32295]
  2 (2E,6E)-farnesyl diphosphate + NADH + H(+) = squalene + 2 diphosphate + NAD(+) [RHEA:32299]
  presqualene diphosphate + NADH + H(+) = squalene + diphosphate + NAD(+) [RHEA:22228]
  2 (2E,6E)-farnesyl diphosphate = presqualene diphosphate + diphosphate [RHEA:22672]
  presqualene diphosphate + NADPH + H(+) = squalene + diphosphate + NADP(+) [RHEA:22232]
Step 2 of 3: squalene monooxygenase (EC 1.14.14.17). Genes: Sqle (MOTALB_R02890, A0A7K5BXL1)
  squalene + reduced [NADPH--hemoprotein reductase] + O2 = (S)-2,3-epoxysqualene + oxidized [NADPH--hemoprotein reductase] + H2O + H(+) [RHEA:25282]
